Phosphatidylethanolamine biosynthesis in Lasius niger

Class: Phospholipid metabolism. Proteins placed by automatic annotation (unreviewed entries).

Other members. Genes: RF55_2759 (A0A0J7L2C0)
